# Vitamin B6 metabolism - Lactobacillus taiwanensis
KEGG pathway lta00750
Organism: Lactobacillus taiwanensis (Prokaryotes > Bacteria > Bacilli > Lactobacillus)
Genes are placed on KEGG's reference pathway by orthology. The organism may not use every step.
Class: Metabolism > Metabolism of cofactors and vitamins

Reactions:
- Pyridoxal => Pyridoxal phosphate. ATP + Pyridoxal <=> ADP + Pyridoxal phosphate (R00174, EC 2.7.1.35). Catalysed by pyridoxine kinase: H1A07_03345.
- Pyridoxine => Pyridoxine phosphate. ATP + Pyridoxine <=> ADP + Pyridoxine phosphate (R01909, EC 2.7.1.35). Catalysed by pyridoxine kinase: H1A07_03345.
- Pyridoxamine => Pyridoxamine phosphate. ATP + Pyridoxamine <=> ADP + Pyridoxamine phosphate (R02493, EC 2.7.1.35). Catalysed by pyridoxine kinase: H1A07_03345.
